Myo-inositol degradation into D-glucuronate in Trichoderma guizhouense

Class: Polyol metabolism. Proteins placed by automatic annotation (unreviewed entries).

Sub-pathway: D-glucuronate from myo-inositol
Step 1 of 1: inositol oxygenase (EC 1.13.99.1). Genes: A0O28_0036870 (A0A1T3CNB4)
  myo-inositol + O2 = D-glucuronate + H2O + H(+) [RHEA:23696]
